Protein lipoylation via endogenous pathway in Gemmobacter caeni

Class: Protein modification. Proteins placed by automatic annotation (unreviewed entries).

Sub-pathway: protein N(6)-(lipoyl)lysine from octanoyl-[acyl-carrier-protein]
Step 1 of 2: lipoyl(octanoyl) transferase (EC 2.3.1.181). Genes: lipB (C8N34_101388, A0A2T6BBJ8)
  octanoyl-[ACP] + L-lysyl-[protein] = N(6)-octanoyl-L-lysyl-[protein] + holo-[ACP] + H(+) [RHEA:17665]
Step 2 of 2: lipoyl synthase (EC 2.8.1.8). Genes: lipA (C8N34_10157, A0A2T6BAP9)
  [[Fe-S] cluster scaffold protein carrying a second [4Fe-4S](2+) cluster] + N(6)-octanoyl-L-lysyl-[protein] + 2 oxidized [2Fe-2S]-[ferredoxin] + 2 S-adenosyl-L-methionine + 4 H(+) = [[Fe-S] cluster scaffold protein] + N(6)-[(R)-dihydrolipoyl]-L-lysyl-[protein] + 4 Fe(3+) + 2 hydrogen sulfide + 2 5'-deoxyadenosine + 2 L-methionine + 2 reduced [2Fe-2S]-[ferredoxin] [RHEA:16585]
